Tricarboxylic acid cycle in Poecilia latipinna

Class: Carbohydrate metabolism. Proteins placed by automatic annotation (unreviewed entries).

Sub-pathway: isocitrate from oxaloacetate
Step 1 of 2: citrate synthase (unknown stereospecificity) (EC 2.3.3.16); citrate (Si)-synthase (EC 2.3.3.1). Genes: ENSPLAG00000020409.1 (A0A3B3UUC5)
  oxaloacetate + acetyl-CoA + H2O = citrate + CoA + H(+) [RHEA:16845]
Step 2 of 2: aconitate hydratase (EC 4.2.1.3). Genes: ENSPLAG00000001300.1 (A0A3B3TJF5), ENSPLAG00000017481.1 (A0A3B3UME9)
  citrate = D-threo-isocitrate [RHEA:10336]

Sub-pathway: succinate from succinyl-CoA (ligase route)
Step 1 of 1: succinate--CoA ligase (ADP-forming) (EC 6.2.1.5). Genes: SUCLA2 (A0A3B3UKA1)
  succinate + ATP + CoA = succinyl-CoA + ADP + phosphate [RHEA:17661]
Step 1 of 1: succinate--CoA ligase (ADP-forming) (EC 6.2.1.5); succinate--CoA ligase (GDP-forming) (EC 6.2.1.4). Genes: SUCLG1 (A0A3B3TRA1)
  succinate + ATP + CoA = succinyl-CoA + ADP + phosphate [RHEA:17661]
  GTP + succinate + CoA = succinyl-CoA + GDP + phosphate [RHEA:22120]
Step 1 of 1: succinate--CoA ligase (GDP-forming) (EC 6.2.1.4). Genes: SUCLG2 (A0A3B3TPJ8)
  GTP + succinate + CoA = succinyl-CoA + GDP + phosphate [RHEA:22120]

Sub-pathway: fumarate from succinate (eukaryal route)
Step 1 of 1: succinate dehydrogenase (EC 1.3.5.1). Genes: ENSPLAG00000006895.1 (A0A3B3TV12)
  a quinone + succinate = fumarate + a quinol [RHEA:40523]
Step 1 of 1: succinate dehydrogenase (EC 1.3.5.1). Genes: ENSPLAG00000016458.1 (A0A3B3UJD3)
  a quinone + succinate = fumarate + a quinol [RHEA:40523]
  (R)-malate + a quinone = enol-oxaloacetate + a quinol [RHEA:79827]
  (S)-malate + a quinone = enol-oxaloacetate + a quinol [RHEA:79831]
Step 1 of 1: succinate dehydrogenase (EC 1.3.5.1). Genes: ENSPLAG00000017961.1 (A0A3B3UNG4)
  a quinone + succinate = fumarate + a quinol [RHEA:40523]
  (R)-malate + a quinone = enol-oxaloacetate + a quinol [RHEA:79827]
  (S)-malate + a quinone = enol-oxaloacetate + a quinol [RHEA:79831]
  a ubiquinone + succinate = a ubiquinol + fumarate [RHEA:13713]
Step 1 of 1: succinate dehydrogenase (EC 1.3.5.1). Genes: ENSPLAG00000017961.1 (A0A3B3VUL3)
  a quinone + succinate = fumarate + a quinol [RHEA:40523]
  (S)-malate + a quinone = enol-oxaloacetate + a quinol [RHEA:79831]
  (R)-malate + a quinone = enol-oxaloacetate + a quinol [RHEA:79827]
  a ubiquinone + succinate = a ubiquinol + fumarate [RHEA:13713]

Sub-pathway: (S)-malate from fumarate
Step 1 of 1: fumarate hydratase (EC 4.2.1.2). Genes: FH (A0A3B3TJE3)
  (S)-malate = fumarate + H2O [RHEA:12460]
